Organism: Chryseomicrobium excrementi. Proteins placed by automatic annotation (unreviewed entries).

Sub-pathway: (S)-tetrahydrodipicolinate from L-aspartate
Step 1 of 4: aspartate kinase (EC 2.7.2.4). Genes: CQS04_12735 (A0A2M9EWY5), CQS04_00730 (A0A2M9F1V6)
  L-aspartate + ATP = 4-phospho-L-aspartate + ADP [RHEA:23776]
Step 2 of 4: aspartate-semialdehyde dehydrogenase (EC 1.2.1.11). Genes: asd (CQS04_02985, A0A2M9F320)
  L-aspartate 4-semialdehyde + phosphate + NADP(+) = 4-phospho-L-aspartate + NADPH + H(+) [RHEA:24284]
Step 3 of 4: 4-hydroxy-tetrahydrodipicolinate synthase (EC 4.3.3.7). Genes: dapA (CQS04_02980, A0A2M9F307)
  L-aspartate 4-semialdehyde + pyruvate = (2S,4S)-4-hydroxy-2,3,4,5-tetrahydrodipicolinate + H2O + H(+) [RHEA:34171]
Step 4 of 4: 4-hydroxy-tetrahydrodipicolinate reductase (EC 1.17.1.8). Genes: dapB (CQS04_02435, A0A2M9F2S5)
  (S)-2,3,4,5-tetrahydrodipicolinate + NAD(+) + H2O = (2S,4S)-4-hydroxy-2,3,4,5-tetrahydrodipicolinate + NADH + H(+) [RHEA:35323]
  (S)-2,3,4,5-tetrahydrodipicolinate + NADP(+) + H2O = (2S,4S)-4-hydroxy-2,3,4,5-tetrahydrodipicolinate + NADPH + H(+) [RHEA:35331]

Sub-pathway: LL-2,6-diaminopimelate from (S)-tetrahydrodipicolinate (acetylase route)
Step 1 of 3: tetrahydrodipicolinate N-acetyltransferase (EC 2.3.1.89). Genes: dapD (CQS04_11465, A0A2M9EXC0)
  (S)-2,3,4,5-tetrahydrodipicolinate + acetyl-CoA + H2O = L-2-acetamido-6-oxoheptanedioate + CoA [RHEA:13085]

Sub-pathway: DL-2,6-diaminopimelate from LL-2,6-diaminopimelate
Step 1 of 1: diaminopimelate epimerase (EC 5.1.1.7). Genes: dapF (CQS04_12705, A0A2M9EWX8)
  (2S,6S)-2,6-diaminopimelate = meso-2,6-diaminopimelate [RHEA:15393]

Sub-pathway: L-lysine from DL-2,6-diaminopimelate
Step 1 of 1: diaminopimelate decarboxylase (EC 4.1.1.20). Genes: lysA (CQS04_02705, A0A2M9F406)
  meso-2,6-diaminopimelate + H(+) = L-lysine + CO2 [RHEA:15101]

Pathway: L-lysine biosynthesis via DAP pathway (amino-acid biosynthesis) in Chryseomicrobium excrementi.
